Protein biosynthesis > organelle machinery > translation initiation
Utricularia gibba, MapMan bin assignment (PLAZA 5.0)

Identifier: 17.7.3
Parent bin: Protein biosynthesis > organelle machinery
Child terms with annotated genes: Protein biosynthesis > organelle machinery > translation initiation > methionyl-tRNA formyltransferase (1); Protein biosynthesis > organelle machinery > translation initiation > initiation factor (IF-2) (2); Protein biosynthesis > organelle machinery > translation initiation > initiation factor (IF-3) (2)

Protein biosynthesis > organelle machinery > translation initiation > methionyl-tRNA formyltransferase (1):
unitig_32.g11755

Protein biosynthesis > organelle machinery > translation initiation > initiation factor (IF-2) (2):
unitig_22.g5671 unitig_747.g21595

Protein biosynthesis > organelle machinery > translation initiation > initiation factor (IF-3) (2):
- unitig_744.g24278
- unitig_899.g15465
